Pathway: Glyoxylate and dicarboxylate metabolism - Paraburkholderia sp. SOS3
KEGG pathway para00630
Organism: Paraburkholderia sp. SOS3 (Prokaryotes > Bacteria > Betaproteobacteria > Paraburkholderia)
Derived from the reference map by orthology, which does not show that the pathway is active here.
Class: Metabolism > Carbohydrate metabolism

Glyoxylate cycle (module M00012, complete in this genome)
(1) Acetyl-CoA + Oxaloacetate <=> Citrate. Citrate + CoA <=> Acetyl-CoA + H2O + Oxaloacetate (R00351, EC 2.3.3.1). Catalysed by citrate synthase: BTO02_20600, BTO02_03965, BTO02_31595.
(2) Citrate <=> cis-Aconitate. Citrate <=> cis-Aconitate + H2O (R01325, EC 4.2.1.3). Catalysed by aconitate hydratase: BTO02_20660.
(3) cis-Aconitate <=> Isocitrate. Isocitrate <=> cis-Aconitate + H2O (R01900, EC 4.2.1.3). Catalysed by aconitate hydratase: BTO02_20660.
(4) Isocitrate => Glyoxylate. Isocitrate <=> Succinate + Glyoxylate (R00479, EC 4.1.3.1). Catalysed by isocitrate/methylisocitrate lyase: BTO02_09635.
(5) Acetyl-CoA + Glyoxylate <=> (S)-Malate. (S)-Malate + CoA <=> Acetyl-CoA + H2O + Glyoxylate (R00472, EC 2.3.3.9). Catalysed by malate synthase: BTO02_09620, BTO02_06675.
(6) (S)-Malate <=> Oxaloacetate. (S)-Malate + NAD+ <=> Oxaloacetate + NADH + H+ (R00342, EC 1.1.1.37). Catalysed by malate dehydrogenase: BTO02_20635.

Photorespiration (module M00532, partly present)
(1) D-Ribulose 1,5-bisphosphate => 2-Phosphoglycolate + 3-Phospho-D-glycerate. D-Ribulose 1,5-bisphosphate + Oxygen <=> 3-Phospho-D-glycerate + 2-Phosphoglycolate (R03140, EC 4.1.1.39). Catalysed by ribulose-bisphosphate carboxylase large chain: rbcL (BTO02_23570); ribulose-bisphosphate carboxylase small chain: BTO02_23575.
(2) 2-Phosphoglycolate => Glycolate. 2-Phosphoglycolate + H2O <=> Glycolate + Orthophosphate (R01334, EC 3.1.3.18). Catalysed by phosphoglycolate phosphatase: BTO02_15305, BTO02_18460, BTO02_29750.
(3) Glycolate + Oxygen <=> Glyoxylate + Hydrogen peroxide (R00475, EC 1.1.3.15). Catalysed by glycolate dehydrogenase FAD-linked subunit: BTO02_17545, BTO02_26545; glycolate dehydrogenase FAD-binding subunit: BTO02_17550, BTO02_26550; glycolate dehydrogenase iron-sulfur subunit: BTO02_17555, BTO02_26555.
(4) Hydrogen peroxide => Oxygen. 2 Hydrogen peroxide <=> Oxygen + 2 H2O (R00009, EC 1.11.1.6). Catalysed by catalase: BTO02_26955, BTO02_27125, BTO02_17580, BTO02_06475, BTO02_05440, BTO02_21095, BTO02_10015, BTO02_24630.
(5) From the product of step 3: Glyoxylate + L-Glutamate => 2-Oxoglutarate + Glycine. Glycine + 2-Oxoglutarate <=> Glyoxylate + L-Glutamate (R00372, EC 2.6.1.44). Catalysed by alanine-glyoxylate transaminase / serine-glyoxylate transaminase / serine-pyruvate transaminase: BTO02_22615, BTO02_24325, BTO02_16970.
* Alternative to step 5: Glyoxylate => Glycine. L-Alanine + Glyoxylate <=> Pyruvate + Glycine (R00369, EC 2.6.1.44). Catalysed by alanine-glyoxylate transaminase / serine-glyoxylate transaminase / serine-pyruvate transaminase: BTO02_22615, BTO02_24325, BTO02_16970.
(6) Glycine => L-Serine. 5,10-Methylenetetrahydrofolate + Glycine + H2O <=> Tetrahydrofolate + L-Serine (R00945, EC 2.1.2.1). Catalysed by glycine hydroxymethyltransferase: glyA (BTO02_17090).
(7) L-Serine + Glyoxylate <=> Hydroxypyruvate + Glycine (R00588, EC 2.6.1.45). Catalysed by alanine-glyoxylate transaminase / serine-glyoxylate transaminase / serine-pyruvate transaminase: BTO02_22615, BTO02_24325, BTO02_16970.
(8) Hydroxypyruvate => D-Glycerate. D-Glycerate + NAD+ <=> Hydroxypyruvate + NADH + H+ (R01388, EC 1.1.1.26, 1.1.1.81). Catalysed by glyoxylate reductase: BTO02_04600; glyoxylate/hydroxypyruvate/2-ketogluconate reductase: BTO02_10580, BTO02_15350; glyoxylate/hydroxypyruvate reductase: BTO02_01955, BTO02_10175. Alternatively: D-Glycerate + NADP+ <=> Hydroxypyruvate + NADPH + H+ (R01392, EC 1.1.1.79, 1.1.1.81). Catalysed by glyoxylate/hydroxypyruvate/2-ketogluconate reductase: BTO02_10580, BTO02_15350; glyoxylate/hydroxypyruvate reductase: BTO02_01955, BTO02_10175.
(9) D-Glycerate => 3-Phospho-D-glycerate. Reaction R01514. No gene is listed for this step.
(10) From the product of step 7: Glycine => Ammonia. Glycine + Tetrahydrofolate + NAD+ <=> 5,10-Methylenetetrahydrofolate + Ammonia + CO2 + NADH + H+ (R01221, EC 1.4.1.27). Catalysed by glycine cleavage system P protein (glycine dehydrogenase): BTO02_00300; dihydrolipoyl dehydrogenase: BTO02_09020, BTO02_13295, BTO02_31100; glycine cleavage system T protein (aminomethyltransferase): BTO02_00310; glycine cleavage system H protein: BTO02_00305.

Further reactions
* Acetyl-CoA => Acetoacetyl-CoA. 2 Acetyl-CoA <=> CoA + Acetoacetyl-CoA (R00238, EC 2.3.1.9). Catalysed by acetyl-CoA C-acetyltransferase: BTO02_02010, BTO02_12460, BTO02_12495, BTO02_24690.
* Acetoacetyl-CoA => (R)-3-Hydroxybutanoyl-CoA. (R)-3-Hydroxybutanoyl-CoA + NADP+ <=> Acetoacetyl-CoA + NADPH + H+ (R01977, EC 1.1.1.36). Catalysed by acetoacetyl-CoA reductase: BTO02_28770, BTO02_12490.
* (R)-3-Hydroxybutanoyl-CoA => Crotonoyl-CoA. (R)-3-Hydroxybutanoyl-CoA <=> Crotonoyl-CoA + H2O (R03027, EC 4.2.1.55). Catalysed by 3-hydroxybutyryl-CoA dehydratase: BTO02_25460.
* Crotonoyl-CoA => (2S)-Ethylmalonyl-CoA. (2S)-Ethylmalonyl-CoA + NADP+ <=> Crotonoyl-CoA + CO2 + NADPH + H+ (R09291, EC 1.3.1.85). Catalysed by crotonyl-CoA carboxylase/reductase: BTO02_25445.
* (R)-Methylmalonyl-CoA <=> Succinyl-CoA (R00833, EC 5.4.99.2). Catalysed by methylmalonyl-CoA mutase: BTO02_28940.
* Glyoxylate => 2-Hydroxy-3-oxopropanoate. 2 Glyoxylate <=> 2-Hydroxy-3-oxopropanoate + CO2 (R00013, EC 4.1.1.47). Catalysed by tartronate-semialdehyde synthase: BTO02_12835.
* Formate <=> CO2. Formate + NAD+ <=> H+ + CO2 + NADH (R00519, EC 1.17.1.9). Catalysed by formate dehydrogenase major subunit: BTO02_15770, BTO02_24745, BTO02_24750; formate dehydrogenase iron-sulfur subunit: BTO02_24755, BTO02_15765; formate dehydrogenase subunit delta: BTO02_15775; formate dehydrogenase subunit gamma: BTO02_24760, BTO02_15760.
* Oxalyl-CoA => Formyl-CoA. Oxalyl-CoA <=> Formyl-CoA + CO2 (R01908, EC 4.1.1.8). Catalysed by oxalyl-CoA decarboxylase: BTO02_03685, BTO02_11405.
* Formyl-CoA => Oxalyl-CoA + Formate. Formyl-CoA + Oxalate <=> Formate + Oxalyl-CoA (R07290, EC 2.8.3.16). Catalysed by formyl-CoA transferase: BTO02_11400, BTO02_03690, BTO02_27015.
* Glycolaldehyde <=> Glycolate. Glycolaldehyde + NAD+ + H2O <=> Glycolate + NADH + H+ (R01333, EC 1.2.1.21). Catalysed by lactaldehyde dehydrogenase / glycolaldehyde dehydrogenase: BTO02_06665.
* Glycolate <=> Glyoxylate. Glycolate + NADP+ <=> Glyoxylate + NADPH + H+ (R00465, EC 1.1.1.79). Catalysed by glyoxylate/hydroxypyruvate/2-ketogluconate reductase: BTO02_10580, BTO02_15350; glyoxylate/hydroxypyruvate reductase: BTO02_01955, BTO02_10175.
* Glycolate => Glyoxylate. Glycolate + Acceptor <=> Glyoxylate + Reduced acceptor (R00476, EC 1.1.99.14). Catalysed by glycolate dehydrogenase FAD-linked subunit: BTO02_17545, BTO02_26545; glycolate dehydrogenase FAD-binding subunit: BTO02_17550, BTO02_26550; glycolate dehydrogenase iron-sulfur subunit: BTO02_17555, BTO02_26555.
* Glycolate <=> Glyoxylate. Glycolate + NAD+ <=> Glyoxylate + NADH + H+ (R00717, EC 1.1.1.26). Catalysed by glyoxylate reductase: BTO02_04600.
* L-Glutamate => L-Glutamine. ATP + L-Glutamate + Ammonia <=> ADP + Orthophosphate + L-Glutamine (R00253, EC 6.3.1.2). Catalysed by glutamine synthetase: BTO02_32005, BTO02_29025, BTO02_08905.
* Hydroxypyruvate <=> 2-Hydroxy-3-oxopropanoate (R01394, EC 5.3.1.22). Catalysed by hydroxypyruvate isomerase: BTO02_12840.
* D-Glycerate <=> 2-Hydroxy-3-oxopropanoate. D-Glycerate + NAD+ <=> 2-Hydroxy-3-oxopropanoate + NADH + H+ (R01745, EC 1.1.1.60). Catalysed by 2-hydroxy-3-oxopropionate reductase: BTO02_11150, BTO02_04605.
* D-Glycerate <=> 2-Hydroxy-3-oxopropanoate. D-Glycerate + NADP+ <=> 2-Hydroxy-3-oxopropanoate + NADPH + H+ (R01747, EC 1.1.1.60). Catalysed by 2-hydroxy-3-oxopropionate reductase: BTO02_11150, BTO02_04605.
* D-Glycerate => 2-Phospho-D-glycerate. D-Glycerate + ATP <=> 2-Phospho-D-glycerate + ADP (R08572, EC 2.7.1.165). Catalysed by glycerate 2-kinase: BTO02_12275.
* Acetate => Acetyl-CoA. ATP + Acetate + CoA <=> AMP + Diphosphate + Acetyl-CoA (R00235, EC 6.2.1.1). Catalysed by acetyl-CoA synthetase: BTO02_14005, BTO02_31640, BTO02_19585.
* (R,R)-Tartaric acid <=> Oxaloacetate. (R,R)-Tartaric acid <=> Oxaloacetate + H2O (R00339, EC 4.2.1.32). Catalysed by L(+)-tartrate dehydratase beta subunit: BTO02_21335.
* 4-Hydroxy-2-oxoglutarate <=> Pyruvate + Glyoxylate (R00470, EC 4.1.3.42). Catalysed by 2-dehydro-3-deoxyphosphogluconate aldolase / (4S)-4-hydroxy-2-oxoglutarate aldolase: BTO02_17840.
* N-Formylderivatives => Formate. Formamide + H2O <=> Formate + Ammonia (R00524, EC 3.5.1.49). Catalysed by formamidase: BTO02_25210, amiF (BTO02_25580), BTO02_25830.
* N-Formylderivatives => Formate. N-Formyl-L-glutamate + H2O <=> Formate + L-Glutamate (R00525, EC 3.5.1.68). Catalysed by N-formylglutamate deformylase: BTO02_06025.
* N-Formylderivatives => Formate. 10-Formyltetrahydrofolate + H2O <=> Formate + Tetrahydrofolate (R00944, EC 3.5.1.10). Catalysed by formyltetrahydrofolate deformylase: BTO02_02770.
* N-Formylderivatives => Formate. L-Formylkynurenine + H2O <=> Formate + L-Kynurenine (R01959, EC 3.5.1.9). Catalysed by arylformamidase: BTO02_03750.
* meso-Tartaric acid <=> 2-Hydroxy-3-oxosuccinate. meso-Tartaric acid + NAD+ <=> 2-Hydroxy-3-oxosuccinate + NADH + H+ (R02545, EC 1.1.1.93). Catalysed by tartrate dehydrogenase/decarboxylase / D-malate dehydrogenase: BTO02_03295, BTO02_10160.
* (R,R)-Tartaric acid <=> 2-Hydroxy-3-oxosuccinate. (R,R)-Tartaric acid + NAD+ <=> 2-Hydroxy-3-oxosuccinate + NADH + H+ (R06180, EC 1.1.1.93). Catalysed by tartrate dehydrogenase/decarboxylase / D-malate dehydrogenase: BTO02_03295, BTO02_10160.

Compounds on the reference map, across all species
Oxygen; CO2; Ammonia; Pyruvate; Acetyl-CoA; L-Glutamate; 2-Oxoglutarate; Hydrogen peroxide; Acetate; Oxaloacetate; Glycine; Succinate; Glyoxylate; Formate; L-Glutamine; L-Serine; Succinyl-CoA; Propanoyl-CoA; Glycerone phosphate; Butanoyl-CoA; (S)-Malate; Citrate; Glycolate; Hydroxypyruvate; 3-Phospho-D-glycerate; Oxalate; D-Glycerate; Glycolaldehyde; Isocitrate; Oxalyl-CoA; Acetoacetyl-CoA; cis-Aconitate; meso-Tartaric acid; 2-Phospho-D-glycerate; (S)-Methylmalonyl-CoA; Formyl-CoA; Crotonoyl-CoA; Pentanoyl-CoA; (R,R)-Tartaric acid; Dihydroxyfumarate; 2-Phosphoglycolate; 4-Hydroxy-2-oxoglutarate; 2-Hydroxy-3-oxopropanoate; D-Ribulose 1,5-bisphosphate; (R)-Methylmalonyl-CoA; Ethylene glycol; Mesaconate; 3-Ethylmalate; 3-Oxalomalate; 3-Propylmalate; Formyl phosphate; 2-Hydroxy-3-oxoadipate; 2-Hydroxy-3-oxosuccinate; trans-2,3-Epoxysuccinate; (R)-3-Hydroxybutanoyl-CoA; L-threo-3-Methylaspartate; L-Malyl-CoA; L-erythro-3-Methylmalyl-CoA; 2-Methylfumaryl-CoA; N-Formylderivatives; (2S)-Ethylmalonyl-CoA; (2S)-Methylsuccinyl-CoA; (2R)-Ethylmalonyl-CoA; D-Ribulose 1-phosphate

Modules complete in this genome
* Glyoxylate cycle (M00012)
* Glycine cleavage system (M00621)

Related pathways
* Glycolysis / Gluconeogenesis; Citrate cycle (TCA cycle); Pentose phosphate pathway; Ascorbate and aldarate metabolism; Fatty acid degradation; Purine metabolism; Alanine, aspartate and glutamate metabolism; Glycine, serine and threonine metabolism; Pyruvate metabolism; Carbon fixation by Calvin cycle; Vitamin B6 metabolism; Nitrogen metabolism
